EMBL GEMs Salinimonas chungwhensis DSM 16280: Cell Envelope Biosynthesis
Organism: Salinimonas chungwhensis DSM 16280
103 reactions and 40 genes.
The model file names no subsystems; reactions are grouped by the subsystem or pathway that their identifiers have in BiGG, VMH, KEGG or MetaCyc, so a group may be only a fragment of its pathway.

1. 3-oxoacyl-[acyl-carrier-protein] reductase (n-C4:0), EC 1.1.1.100
   Acetoacetyl-ACP + H+ + Nicotinamide adenine dinucleotide phosphate - reduced <=> (3R)-3-Hydroxyacyl-[acyl-carrier protein] + Nicotinamide adenine dinucleotide phosphate  (cytosol)
   Genes: WP_018981475.1 or WP_018981562.1 or WP_018982464.1 or WP_018982949.1 or WP_018984689.1

2. 3-hydroxyacyl-[acyl-carrier-protein] dehydratase (n-C4:0), EC 4.2.1.58
   (3R)-3-Hydroxyacyl-[acyl-carrier protein] => But-2-enoyl-[acyl-carrier protein] + H2O  (cytosol)
   Genes: WP_018981762.1 or WP_018983480.1

3. Enoyl-[acyl-carrier-protein] reductase (NADPH) (n-C4:0), EC 2.3.1.86
   But-2-enoyl-[acyl-carrier protein] + H+ + Nicotinamide adenine dinucleotide phosphate - reduced => Butyryl-ACP (n-C4:0ACP) + Nicotinamide adenine dinucleotide phosphate  (cytosol)

4. 3-oxoacyl-[acyl-carrier-protein] synthase (n-C6:0), EC 2.3.1.86
   Butyryl-ACP (n-C4:0ACP) + H+ + Malonyl-[acyl-carrier protein] => 3-Oxohexanoyl-[acyl-carrier protein] + Acyl carrier protein + CO2  (cytosol)
   Genes: WP_018981477.1 or WP_018982103.1 or WP_018983255.1

5. 3-oxoacyl-[acyl-carrier-protein] reductase (n-C6:0), EC 2.3.1.86
   3-Oxohexanoyl-[acyl-carrier protein] + H+ + Nicotinamide adenine dinucleotide phosphate - reduced <=> (R)-3-Hydroxyhexanoyl-[acyl-carrier protein] + Nicotinamide adenine dinucleotide phosphate  (cytosol)
   Genes: WP_018981475.1 or WP_018981562.1 or WP_018982464.1 or WP_018982949.1 or WP_018984689.1

6. 3-hydroxyacyl-[acyl-carrier-protein] dehydratase (n-C6:0), EC 4.2.1.59
   (R)-3-Hydroxyhexanoyl-[acyl-carrier protein] => H2O + Trans-Hex-2-enoyl-[acyl-carrier protein]  (cytosol)
   Genes: WP_018981762.1 or WP_018983480.1

7. Enoyl-[acyl-carrier-protein] reductase (NADPH) (n-C6:0), EC 2.3.1.86
   H+ + Nicotinamide adenine dinucleotide phosphate - reduced + Trans-Hex-2-enoyl-[acyl-carrier protein] => Hexanoyl-ACP (n-C6:0ACP) + Nicotinamide adenine dinucleotide phosphate  (cytosol)

8. 3-oxoacyl-[acyl-carrier-protein] synthase (n-C8:0), EC 2.3.1.86
   H+ + Hexanoyl-ACP (n-C6:0ACP) + Malonyl-[acyl-carrier protein] => 3-Oxooctanoyl-[acyl-carrier protein] + Acyl carrier protein + CO2  (cytosol)
   Genes: WP_018981477.1 or WP_018982103.1 or WP_018983255.1

9. 3-oxoacyl-[acyl-carrier-protein] reductase (n-C8:0), EC 2.3.1.86
   3-Oxooctanoyl-[acyl-carrier protein] + H+ + Nicotinamide adenine dinucleotide phosphate - reduced <=> (R)-3-Hydroxyoctanoyl-[acyl-carrier protein] + Nicotinamide adenine dinucleotide phosphate  (cytosol)
   Genes: WP_018981475.1 or WP_018981562.1 or WP_018982464.1 or WP_018982949.1 or WP_018984689.1

10. 3-hydroxyacyl-[acyl-carrier-protein] dehydratase (n-C8:0), EC 4.2.1.59
   (R)-3-Hydroxyoctanoyl-[acyl-carrier protein] => H2O + Trans-Oct-2-enoyl-[acyl-carrier protein]  (cytosol)
   Genes: WP_018981762.1 or WP_018983480.1

11. Enoyl-[acyl-carrier-protein] reductase (NADPH) (n-C8:0), EC 2.3.1.86
   H+ + Nicotinamide adenine dinucleotide phosphate - reduced + Trans-Oct-2-enoyl-[acyl-carrier protein] => Nicotinamide adenine dinucleotide phosphate + Octanoyl-ACP (n-C8:0ACP)  (cytosol)

12. 3-oxoacyl-[acyl-carrier-protein] synthase (n-C10:0), EC 2.3.1.86
   H+ + Malonyl-[acyl-carrier protein] + Octanoyl-ACP (n-C8:0ACP) => 3-Oxodecanoyl-[acyl-carrier protein] + Acyl carrier protein + CO2  (cytosol)
   Genes: WP_018981477.1 or WP_018982103.1 or WP_018983255.1

13. 3-oxoacyl-[acyl-carrier-protein] reductase (n-C10:0), EC 2.3.1.86
   3-Oxodecanoyl-[acyl-carrier protein] + H+ + Nicotinamide adenine dinucleotide phosphate - reduced <=> (R)-3-Hydroxydecanoyl-[acyl-carrier protein] + Nicotinamide adenine dinucleotide phosphate  (cytosol)
   Genes: WP_018981475.1 or WP_018981562.1 or WP_018982464.1 or WP_018982949.1 or WP_018984689.1

14. 3-hydroxyacyl-[acyl-carrier-protein] dehydratase (n-C10:0), EC 4.2.1.59
   (R)-3-Hydroxydecanoyl-[acyl-carrier protein] => H2O + Trans-Dec-2-enoyl-[acyl-carrier protein]  (cytosol)
   Genes: WP_018981762.1 or WP_018983480.1

15. Trans-2-decenoyl-ACP isomerase
   Trans-Dec-2-enoyl-[acyl-carrier protein] <=> Cis-dec-3-enoyl-[acyl-carrier protein] (n-C10:1)  (cytosol)
   Genes: WP_018981762.1

16. 3-oxoacyl-[acyl-carrier-protein] synthase (n-C12:1), EC 2.3.1.41
   Cis-dec-3-enoyl-[acyl-carrier protein] (n-C10:1) + H+ + Malonyl-[acyl-carrier protein] => 3-oxo-cis-dodec-5-enoyl-[acyl-carrier protein] + Acyl carrier protein + CO2  (cytosol)
   Genes: WP_018982103.1 or WP_018983255.1

17. 3-oxoacyl-[acyl-carrier-protein] reductase (n-C12:1), EC 1.1.1.100
   3-oxo-cis-dodec-5-enoyl-[acyl-carrier protein] + H+ + Nicotinamide adenine dinucleotide phosphate - reduced => (R)-3-hydroxy-cis-dodec-5-enoyl-[acyl-carrier protein] + Nicotinamide adenine dinucleotide phosphate  (cytosol)
   Genes: WP_018981475.1 or WP_018981562.1 or WP_018982464.1 or WP_018982949.1 or WP_018984689.1

18. 3-hydroxyacyl-[acyl-carrier-protein] dehydratase (n-C12:1), EC 4.2.1.61
   (R)-3-hydroxy-cis-dodec-5-enoyl-[acyl-carrier protein] => H2O + Trans-3-cis-5-dodecenoyl-[acyl-carrier protein]  (cytosol)
   Genes: WP_018981762.1 or WP_018983480.1

19. Enoyl-[acyl-carrier-protein] reductase (NADPH) (n-C12:1), EC 1.3.1.10
   H+ + Nicotinamide adenine dinucleotide phosphate - reduced + Trans-3-cis-5-dodecenoyl-[acyl-carrier protein] => Cis-dodec-5-enoyl-[acyl-carrier protein] (n-C12:1) + Nicotinamide adenine dinucleotide phosphate  (cytosol)

20. 3-oxoacyl-[acyl-carrier-protein] synthase (n-C14:1), EC 2.3.1.41
   Cis-dodec-5-enoyl-[acyl-carrier protein] (n-C12:1) + H+ + Malonyl-[acyl-carrier protein] => 3-oxo-cis-myristol-7-eoyl-[acyl-carrier protein] + Acyl carrier protein + CO2  (cytosol)
   Genes: WP_018982103.1 or WP_018983255.1

21. 3-oxoacyl-[acyl-carrier-protein] reductase (n-C14:1), EC 1.1.1.100
   3-oxo-cis-myristol-7-eoyl-[acyl-carrier protein] + H+ + Nicotinamide adenine dinucleotide phosphate - reduced => (R)-3-hydroxy-cis-myristol-7-eoyl-[acyl-carrier protein] + Nicotinamide adenine dinucleotide phosphate  (cytosol)
   Genes: WP_018981475.1 or WP_018981562.1 or WP_018982464.1 or WP_018982949.1 or WP_018984689.1

22. 3-hydroxyacyl-[acyl-carrier-protein] dehydratase (n-C14:1), EC 4.2.1.61
   (R)-3-hydroxy-cis-myristol-7-eoyl-[acyl-carrier protein] => H2O + Trans-3-cis-7-myristoleoyl-[acyl-carrier protein]  (cytosol)
   Genes: WP_018981762.1 or WP_018983480.1

23. Enoyl-[acyl-carrier-protein] reductase (NADH) (n-C14:1), EC 1.3.1.9
   H+ + Nicotinamide adenine dinucleotide - reduced + Trans-3-cis-7-myristoleoyl-[acyl-carrier protein] => Nicotinamide adenine dinucleotide + Cis-tetradec-7-enoyl-[acyl-carrier protein] (n-C14:1)  (cytosol)

24. 3-oxoacyl-[acyl-carrier-protein] synthase (n-C16:1), EC 2.3.1.41
   H+ + Malonyl-[acyl-carrier protein] + Cis-tetradec-7-enoyl-[acyl-carrier protein] (n-C14:1) => 3-oxo-cis-palm-9-eoyl-[acyl-carrier protein] + Acyl carrier protein + CO2  (cytosol)
   Genes: WP_018982103.1 or WP_018983255.1

25. 3-oxoacyl-[acyl-carrier-protein] reductase (n-C16:1), EC 1.1.1.100
   3-oxo-cis-palm-9-eoyl-[acyl-carrier protein] + H+ + Nicotinamide adenine dinucleotide phosphate - reduced => (R)-3-hydroxy-cis-palm-9-eoyl-[acyl-carrier protein] + Nicotinamide adenine dinucleotide phosphate  (cytosol)
   Genes: WP_018981475.1 or WP_018981562.1 or WP_018982464.1 or WP_018982949.1 or WP_018984689.1

26. 3-hydroxyacyl-[acyl-carrier-protein] dehydratase (n-C16:1), EC 4.2.1.61
   (R)-3-hydroxy-cis-palm-9-eoyl-[acyl-carrier protein] => H2O + Trans-3-cis-9-palmitoleoyl-[acyl-carrier protein]  (cytosol)
   Genes: WP_018981762.1 or WP_018983480.1

27. Enoyl-[acyl-carrier-protein] reductase (NADPH) (n-C16:1), EC 1.3.1.10
   H+ + Nicotinamide adenine dinucleotide phosphate - reduced + Trans-3-cis-9-palmitoleoyl-[acyl-carrier protein] => Cis-hexadec-9-enoyl-[acyl-carrier protein] (n-C16:1) + Nicotinamide adenine dinucleotide phosphate  (cytosol)

28. 3-oxoacyl-[acyl-carrier-protein] synthase (n-C18:1), EC 2.3.1.179
   H+ + Cis-hexadec-9-enoyl-[acyl-carrier protein] (n-C16:1) + Malonyl-[acyl-carrier protein] => 3-oxo-cis-vacc-11-enoyl-[acyl-carrier protein] + Acyl carrier protein + CO2  (cytosol)
   Genes: WP_018981477.1 or WP_018982103.1 or WP_018983255.1

29. 3-oxoacyl-[acyl-carrier-protein] reductase (n-C18:1), EC 1.1.1.100
   3-oxo-cis-vacc-11-enoyl-[acyl-carrier protein] + H+ + Nicotinamide adenine dinucleotide phosphate - reduced => (R)-3-hydroxy-cis-vacc-11-enoyl-[acyl-carrier protein] + Nicotinamide adenine dinucleotide phosphate  (cytosol)
   Genes: WP_018981475.1 or WP_018981562.1 or WP_018982464.1 or WP_018982949.1 or WP_018984689.1

30. 3-hydroxyacyl-[acyl-carrier-protein] dehydratase (n-C18:1), EC 4.2.1.61
   (R)-3-hydroxy-cis-vacc-11-enoyl-[acyl-carrier protein] => H2O + Trans-3-cis-11-vacceoyl-[acyl-carrier protein]  (cytosol)
   Genes: WP_018981762.1 or WP_018983480.1

31. Enoyl-[acyl-carrier-protein] reductase (NADPH) (n-C18:1), EC 1.3.1.10
   H+ + Nicotinamide adenine dinucleotide phosphate - reduced + Trans-3-cis-11-vacceoyl-[acyl-carrier protein] => Nicotinamide adenine dinucleotide phosphate + Cis-octadec-11-enoyl-[acyl-carrier protein] (n-C18:1)  (cytosol)

32. Acyl-[acyl-carrier-protein] synthetase (n-C14:0), EC 6.2.1.20
   Acyl carrier protein + ATP + Tetradecanoate (n-C14:0) => AMP + Myristoyl-ACP (n-C14:0ACP) + Diphosphate  (cytosol)

33. 3-oxoacyl-[acyl-carrier-protein] synthase (n-C16:0), EC 2.3.1.86
   H+ + Malonyl-[acyl-carrier protein] + Myristoyl-ACP (n-C14:0ACP) => 3-Oxohexadecanoyl-[acyl-carrier protein] + Acyl carrier protein + CO2  (cytosol)
   Genes: WP_018981477.1 or WP_018982103.1 or WP_018983255.1

34. 3-oxoacyl-[acyl-carrier-protein] reductase (n-C16:0), EC 2.3.1.86
   3-Oxohexadecanoyl-[acyl-carrier protein] + H+ + Nicotinamide adenine dinucleotide phosphate - reduced <=> R-3-hydroxypalmitoyl-[acyl-carrier protein] + Nicotinamide adenine dinucleotide phosphate  (cytosol)
   Genes: WP_018981475.1 or WP_018981562.1 or WP_018982464.1 or WP_018982949.1 or WP_018984689.1

35. 3-hydroxyacyl-[acyl-carrier-protein] dehydratase (n-C16:0), EC 4.2.1.59
   R-3-hydroxypalmitoyl-[acyl-carrier protein] => H2O + Trans-Hexadec-2-enoyl-[acyl-carrier protein]  (cytosol)
   Genes: WP_018981762.1 or WP_018983480.1

36. Enoyl-[acyl-carrier-protein] reductase (NADH) (n-C16:0), EC 1.3.1.9
   H+ + Nicotinamide adenine dinucleotide - reduced + Trans-Hexadec-2-enoyl-[acyl-carrier protein] => Nicotinamide adenine dinucleotide + Palmitoyl-ACP (n-C16:0ACP)  (cytosol)

37. 3-oxoacyl-[acyl-carrier-protein] synthase (n-C18:0), EC 2.3.1.41
   H+ + Malonyl-[acyl-carrier protein] + Palmitoyl-ACP (n-C16:0ACP) => 3-Oxooctadecanoyl-[acyl-carrier protein] + Acyl carrier protein + CO2  (cytosol)
   Genes: WP_018981477.1 or WP_018982103.1 or WP_018983255.1

38. 3-oxoacyl-[acyl-carrier-protein] reductase (n-C18:0), EC 1.1.1.100
   3-Oxooctadecanoyl-[acyl-carrier protein] + H+ + Nicotinamide adenine dinucleotide phosphate - reduced <=> (R)-3-Hydroxyoctadecanoyl-[acyl-carrier protein] + Nicotinamide adenine dinucleotide phosphate  (cytosol)
   Genes: WP_018981475.1 or WP_018981562.1 or WP_018982464.1 or WP_018982949.1 or WP_018984689.1

39. 3-hydroxyacyl-[acyl-carrier-protein] dehydratase (n-C18:0), EC 4.2.1.61
   (R)-3-Hydroxyoctadecanoyl-[acyl-carrier protein] => H2O + Trans-octadec-2-enoyl-[acyl-carrier protein]  (cytosol)
   Genes: WP_018981762.1 or WP_018983480.1

40. Enoyl-[acyl-carrier-protein] reductase (NADPH) (n-C18:0), EC 1.3.1.10
   H+ + Nicotinamide adenine dinucleotide phosphate - reduced + Trans-octadec-2-enoyl-[acyl-carrier protein] => Nicotinamide adenine dinucleotide phosphate + Octadecanoyl-ACP (n-C18:0ACP)  (cytosol)

41. Acyl-[acyl-carrier-protein] synthetase  (n-C14:1), EC 6.2.1.20
   Acyl carrier protein + ATP + Tetradecenoate (n-C14:1) => AMP + Diphosphate + Cis-tetradec-7-enoyl-[acyl-carrier protein] (n-C14:1)  (cytosol)

42. Acyl-[acyl-carrier-protein] synthetase  (n-C16:1)
   Acyl carrier protein + ATP + Hexadecenoate (n-C16:1) => AMP + Cis-hexadec-9-enoyl-[acyl-carrier protein] (n-C16:1) + Diphosphate  (cytosol)

43. Acyl-[acyl-carrier-protein] synthetase  (n-C18:1)
   Acyl carrier protein + ATP + Octadecenoate (n-C18:1) => AMP + Cis-octadec-11-enoyl-[acyl-carrier protein] (n-C18:1) + Diphosphate  (cytosol)

44. Acyl-[acyl-carrier-protein] synthetase  (n-C12:0), EC 6.2.1.
   Acyl carrier protein + ATP + Dodecanoate (n-C12:0) => AMP + Dodecanoyl-ACP (n-C12:0ACP) + Diphosphate  (cytosol)

45. 3-oxoacyl-[acyl-carrier-protein] synthase (n-C14:0), EC 2.3.1.86
   Dodecanoyl-ACP (n-C12:0ACP) + H+ + Malonyl-[acyl-carrier protein] => 3-Oxotetradecanoyl-[acyl-carrier protein] + Acyl carrier protein + CO2  (cytosol)
   Genes: WP_018981477.1 or WP_018982103.1 or WP_018983255.1

46. 3-oxoacyl-[acyl-carrier-protein] reductase (n-C14:0), EC 2.3.1.86
   3-Oxotetradecanoyl-[acyl-carrier protein] + H+ + Nicotinamide adenine dinucleotide phosphate - reduced <=> (R)-3-Hydroxytetradecanoyl-[acyl-carrier protein] + Nicotinamide adenine dinucleotide phosphate  (cytosol)
   Genes: WP_018981475.1 or WP_018981562.1 or WP_018982464.1 or WP_018982949.1 or WP_018984689.1

47. 3-hydroxyacyl-[acyl-carrier-protein] dehydratase (n-C14:0), EC 4.2.1.59
   (R)-3-Hydroxytetradecanoyl-[acyl-carrier protein] => H2O + Trans-Tetradec-2-enoyl-[acyl-carrier protein]  (cytosol)
   Genes: WP_018981762.1 or WP_018983480.1

48. Enoyl-[acyl-carrier-protein] reductase (NADPH) (n-C14:0), EC 2.3.1.86
   H+ + Nicotinamide adenine dinucleotide phosphate - reduced + Trans-Tetradec-2-enoyl-[acyl-carrier protein] => Myristoyl-ACP (n-C14:0ACP) + Nicotinamide adenine dinucleotide phosphate  (cytosol)

49. Acyl-[acyl-carrier-protein] synthetase  (n-C10:0), EC 6.2.1.20
   Acyl carrier protein + ATP + Decanoate (n-C10:0) => AMP + Decanoyl-ACP (n-C10:0ACP) + Diphosphate  (cytosol)

50. 3-oxoacyl-[acyl-carrier-protein] synthase (n-C12:0), EC 2.3.1.86
   Decanoyl-ACP (n-C10:0ACP) + H+ + Malonyl-[acyl-carrier protein] => 3-Oxododecanoyl-[acyl-carrier protein] + Acyl carrier protein + CO2  (cytosol)
   Genes: WP_018981477.1 or WP_018982103.1 or WP_018983255.1

51. 3-oxoacyl-[acyl-carrier-protein] reductase (n-C12:0), EC 2.3.1.86
   3-Oxododecanoyl-[acyl-carrier protein] + H+ + Nicotinamide adenine dinucleotide phosphate - reduced <=> (R)-3-Hydroxydodecanoyl-[acyl-carrier protein] + Nicotinamide adenine dinucleotide phosphate  (cytosol)
   Genes: WP_018981475.1 or WP_018981562.1 or WP_018982464.1 or WP_018982949.1 or WP_018984689.1

52. 3-hydroxyacyl-[acyl-carrier-protein] dehydratase (n-C12:0), EC 4.2.1.59
   (R)-3-Hydroxydodecanoyl-[acyl-carrier protein] => H2O + Trans-Dodec-2-enoyl-[acyl-carrier protein]  (cytosol)
   Genes: WP_018981762.1 or WP_018983480.1

53. Enoyl-[acyl-carrier-protein] reductase (NADPH) (n-C12:0), EC 2.3.1.86
   H+ + Nicotinamide adenine dinucleotide phosphate - reduced + Trans-Dodec-2-enoyl-[acyl-carrier protein] => Dodecanoyl-ACP (n-C12:0ACP) + Nicotinamide adenine dinucleotide phosphate  (cytosol)

54. Acyl-[acyl-carrier-protein] synthetase  (n-C8:0), EC 6.2.1.
   Acyl carrier protein + ATP + Octanoate (n-C8:0) => AMP + Octanoyl-ACP (n-C8:0ACP) + Diphosphate  (cytosol)

55. D-alanine-D-alanine ligase (reversible), EC 6.3.2.4
   2 D-Alanine + ATP <=> ADP + D-Alanyl-D-alanine + H+ + Phosphate  (cytosol)
   Genes: WP_018983234.1

56. UDP-N-acetylmuramoyl-L-alanyl-D-glutamyl-meso-2,6-diaminopimeloyl-D-alanyl-D-alanine synthetase, EC 6.3.2.10
   D-Alanyl-D-alanine + ATP + UDP-N-acetylmuramoyl-L-alanyl-D-gamma-glutamyl-meso-2,6-diaminopimelate => ADP + H+ + Phosphate + UDP-N-acetylmuramoyl-L-alanyl-D-glutamyl-meso-2,6-diaminopimeloyl-D-alanyl-D-alanine  (cytosol)
   Genes: WP_018983240.1

57. Phospho-N-acetylmuramoyl-pentapeptide-transferase (meso-2,6-diaminopimelate), EC 2.7.8.13
   Undecaprenyl phosphate + UDP-N-acetylmuramoyl-L-alanyl-D-glutamyl-meso-2,6-diaminopimeloyl-D-alanyl-D-alanine => Undecaprenyl-diphospho-N-acetylmuramoyl-L-alanyl-D-glutamyl-meso-2,6-diaminopimeloyl-D-alanyl-D-alanine + UMP  (cytosol)
   Genes: WP_018983239.1

58. UDP-N-acetylglucosamine-N-acetylmuramyl-(pentapeptide)pyrophosphoryl-undecaprenol N-acetylglucosamine transferase, EC 2.4.1.227
   UDP-N-acetyl-D-glucosamine + Undecaprenyl-diphospho-N-acetylmuramoyl-L-alanyl-D-glutamyl-meso-2,6-diaminopimeloyl-D-alanyl-D-alanine => H+ + Undecaprenyl-diphospho-N-acetylmuramoyl-(N-acetylglucosamine)-L-ala-D-glu-meso-2,6-diaminopimeloyl-D-ala-D-ala + UDP  (cytosol)
   Genes: WP_018983236.1

59. Ethanolamine ammonia-lyase, EC 4.3.1.7
   Ethanolamine => Acetaldehyde + Ammonium  (cytosol)

60. Fatty-acid-CoA ligase (decanoate transport via vectoral Co-A coupling)
   ATP [cytosol] + Coenzyme A [cytosol] + Decanoate (n-C10:0) [periplasm] + H+ [periplasm] => AMP [cytosol] + Decanoyl-CoA (n-C10:0CoA) [cytosol] + H+ [cytosol] + Diphosphate [cytosol]
   Genes: WP_018983607.1 or WP_018984736.1

61. Fatty-acid-CoA thioesterase (decanoate), EC 3.1.2.2
   Decanoyl-CoA (n-C10:0CoA) + H2O => Coenzyme A + Decanoate (n-C10:0) + H+  (cytosol)
   Genes: WP_018981737.1

62. Fatty-acid-CoA ligase (dodecanoate transport via vectoral Co-A coupling)
   ATP [cytosol] + Coenzyme A [cytosol] + Dodecanoate (n-C12:0) [periplasm] + H+ [periplasm] => AMP [cytosol] + Dodecanoyl-CoA (n-C12:0CoA) [cytosol] + H+ [cytosol] + Diphosphate [cytosol]
   Genes: WP_018983607.1 or WP_018984736.1

63. Fatty-acid-CoA thioesterase (dodecanoate), EC 3.1.2.2
   Dodecanoyl-CoA (n-C12:0CoA) + H2O => Coenzyme A + Dodecanoate (n-C12:0) + H+  (cytosol)
   Genes: WP_018981737.1

64. Fatty-acid-CoA ligase (tetradecanoate transport via vectoral Co-A coupling)
   ATP [cytosol] + Coenzyme A [cytosol] + H+ [periplasm] + Tetradecanoate (n-C14:0) [periplasm] => AMP [cytosol] + H+ [cytosol] + Diphosphate [cytosol] + Tetradecanoyl-CoA (n-C14:0CoA) [cytosol]
   Genes: WP_018983607.1 or WP_018984736.1

65. Fatty-acid-CoA thioesterase (tetradecanoate), EC 3.1.2.2
   H2O + Tetradecanoyl-CoA (n-C14:0CoA) => Coenzyme A + H+ + Tetradecanoate (n-C14:0)  (cytosol)
   Genes: WP_018981737.1

66. Fatty-acid-CoA ligase (tetradecenoate transport via vectoral Co-A coupling)
   ATP [cytosol] + Coenzyme A [cytosol] + H+ [periplasm] + Tetradecenoate (n-C14:1) [periplasm] => AMP [cytosol] + H+ [cytosol] + Diphosphate [cytosol] + Tetradecenoyl-CoA (n-C14:1CoA) [cytosol]
   Genes: WP_018984736.1

67. Fatty-acid-CoA thioesterase (tetradecenoate)
   H2O + Tetradecenoyl-CoA (n-C14:1CoA) => Coenzyme A + H+ + Tetradecenoate (n-C14:1)  (cytosol)
   Genes: WP_018981737.1

68. Fatty-acid-CoA ligase (hexadecanoate transport via vectoral Co-A coupling)
   ATP [cytosol] + Coenzyme A [cytosol] + H+ [periplasm] + Hexadecanoate (n-C16:0) [periplasm] => AMP [cytosol] + H+ [cytosol] + Palmitoyl-CoA (n-C16:0CoA) [cytosol] + Diphosphate [cytosol]
   Genes: WP_018983607.1 or WP_018984736.1

69. Fatty-acid-CoA thioesterase (hexadecanoate), EC 3.1.2.22
   H2O + Palmitoyl-CoA (n-C16:0CoA) => Coenzyme A + H+ + Hexadecanoate (n-C16:0)  (cytosol)
   Genes: WP_018981737.1

70. Fatty-acid-CoA ligase (hexadecenoate transport via vectoral Co-A coupling)
   ATP [cytosol] + Coenzyme A [cytosol] + H+ [periplasm] + Hexadecenoate (n-C16:1) [periplasm] => AMP [cytosol] + H+ [cytosol] + Hexadecenoyl-CoA (n-C16:1CoA) [cytosol] + Diphosphate [cytosol]
   Genes: WP_018984736.1

71. Fatty-acid-CoA thioesterase (hexadecenoate)
   H2O + Hexadecenoyl-CoA (n-C16:1CoA) => Coenzyme A + H+ + Hexadecenoate (n-C16:1)  (cytosol)
   Genes: WP_018981737.1

72. Fatty-acid-CoA ligase (octadecanoate transport via vectoral Co-A coupling)
   ATP [cytosol] + Coenzyme A [cytosol] + H+ [periplasm] + Octadecanoate (n-C18:0) [periplasm] => AMP [cytosol] + H+ [cytosol] + Diphosphate [cytosol] + Stearoyl-CoA (n-C18:0CoA) [cytosol]
   Genes: WP_018984736.1

73. Fatty-acid-CoA thioesterase (octadecanoate), EC 3.1.2.2
   H2O + Stearoyl-CoA (n-C18:0CoA) => Coenzyme A + H+ + Octadecanoate (n-C18:0)  (cytosol)
   Genes: WP_018981737.1

74. Fatty-acid-CoA ligase (octadecenoate transport via vectoral Co-A coupling)
   ATP [cytosol] + Coenzyme A [cytosol] + H+ [periplasm] + Octadecenoate (n-C18:1) [periplasm] => AMP [cytosol] + H+ [cytosol] + Octadecenoyl-CoA (n-C18:1CoA) [cytosol] + Diphosphate [cytosol]
   Genes: WP_018984736.1

75. Fatty-acid-CoA thioesterase (octadecenoate)
   H2O + Octadecenoyl-CoA (n-C18:1CoA) => Coenzyme A + H+ + Octadecenoate (n-C18:1)  (cytosol)
   Genes: WP_018981737.1

76. Fatty-acid-CoA ligase (hexanoate transport via vectoral Co-A coupling)
   ATP [cytosol] + Coenzyme A [cytosol] + H+ [periplasm] + Hexanoate (n-C6:0) [periplasm] => AMP [cytosol] + H+ [cytosol] + Hexanoyl-CoA (n-C6:0CoA) [cytosol] + Diphosphate [cytosol]
   Genes: WP_018983607.1 or WP_018984736.1

77. Fatty-acid-CoA thioesterase (hexanoate)
   H2O + Hexanoyl-CoA (n-C6:0CoA) => Coenzyme A + H+ + Hexanoate (n-C6:0)  (cytosol)
   Genes: WP_018981737.1

78. Fatty-acid-CoA ligase (octanoate transport via vectoral Co-A coupling)
   ATP [cytosol] + Coenzyme A [cytosol] + H+ [periplasm] + Octanoate (n-C8:0) [periplasm] => AMP [cytosol] + H+ [cytosol] + Octanoyl-CoA (n-C8:0CoA) [cytosol] + Diphosphate [cytosol]
   Genes: WP_018983607.1 or WP_018984736.1

79. Fatty-acid-CoA thioesterase (octanoate)
   H2O + Octanoyl-CoA (n-C8:0CoA) => Coenzyme A + H+ + Octanoate (n-C8:0)  (cytosol)
   Genes: WP_018981737.1

80. Glucosamine-1-phosphate N-acetyltransferase, EC 2.3.1.157
   Acetyl-CoA + D-Glucosamine 1-phosphate => N-Acetyl-D-glucosamine 1-phosphate + Coenzyme A + H+  (cytosol)
   Genes: WP_018982388.1

81. UDP-N-acetylglucosamine diphosphorylase, EC 2.7.7.23
   N-Acetyl-D-glucosamine 1-phosphate + H+ + UTP => Diphosphate + UDP-N-acetyl-D-glucosamine  (cytosol)
   Genes: WP_018982388.1

82. UDP-N-acetylglucosamine 1-carboxyvinyltransferase, EC 2.5.1.7
   Phosphoenolpyruvate + UDP-N-acetyl-D-glucosamine => Phosphate + UDP-N-acetyl-3-O-(1-carboxyvinyl)-D-glucosamine  (cytosol)
   Genes: WP_018982730.1

83. UDP-N-acetylenolpyruvoylglucosamine reductase, EC 1.3.1.98
   H+ + Nicotinamide adenine dinucleotide phosphate - reduced + UDP-N-acetyl-3-O-(1-carboxyvinyl)-D-glucosamine => Nicotinamide adenine dinucleotide phosphate + UDP-N-acetylmuramate  (cytosol)
   Genes: WP_026294797.1

84. UDP-N-acetylmuramoyl-L-alanine synthetase, EC 6.3.2.8
   L-Alanine + ATP + UDP-N-acetylmuramate => ADP + H+ + Phosphate + UDP-N-acetylmuramoyl-L-alanine  (cytosol)
   Genes: WP_018983235.1

85. UDP-N-acetylmuramoyl-L-alanyl-D-glutamate synthetase, EC 6.3.2.9
   ATP + D-Glutamate + UDP-N-acetylmuramoyl-L-alanine => ADP + H+ + Phosphate + UDP-N-acetylmuramoyl-L-alanyl-D-glutamate  (cytosol)
   Genes: WP_018983238.1

86. UDP-N-acetylmuramoyl-L-alanyl-D-glutamyl-meso-2,6-diaminopimelate synthetase, EC 6.3.2.13
   Meso-2,6-Diaminoheptanedioate + ATP + UDP-N-acetylmuramoyl-L-alanyl-D-glutamate => ADP + H+ + Phosphate + UDP-N-acetylmuramoyl-L-alanyl-D-gamma-glutamyl-meso-2,6-diaminopimelate  (cytosol)
   Genes: WP_018983241.1

87. Glucose-1-phosphate thymidylyltransferase, EC 2.7.7.24
   DTTP + D-Glucose 1-phosphate + H+ => DTDPglucose + Diphosphate  (cytosol)
   Genes: WP_018984643.1

88. DTDPglucose 4,6-dehydratase, EC 4.2.1.46
   DTDPglucose => DTDP-4-dehydro-6-deoxy-D-glucose + H2O  (cytosol)
   Genes: WP_018983519.1 or WP_018984640.1

89. DTDP-4-dehydrorhamnose 3,5-epimerase, EC 5.1.3.13
   DTDP-4-dehydro-6-deoxy-D-glucose => DTDP-4-dehydro-6-deoxy-L-mannose  (cytosol)
   Genes: WP_018984642.1

90. DTDP-4-dehydrorhamnose reductase, EC 1.1.1.133
   DTDP-4-dehydro-6-deoxy-L-mannose + H+ + Nicotinamide adenine dinucleotide phosphate - reduced => DTDP-L-rhamnose + Nicotinamide adenine dinucleotide phosphate  (cytosol)
   Genes: WP_018984641.1

91. UTP-glucose-1-phosphate uridylyltransferase (irreversible), EC 2.7.7.9
   D-Glucose 1-phosphate + H+ + UTP => Diphosphate + UDPglucose  (cytosol)
   Genes: WP_018983511.1

92. UDPglucose 6-dehydrogenase, EC 1.1.1.22
   H2O + 2 Nicotinamide adenine dinucleotide + UDPglucose => 3 H+ + 2 Nicotinamide adenine dinucleotide - reduced + UDP-D-glucuronate  (cytosol)
   Genes: WP_018983512.1 or WP_018984639.1

93. Glutamine-fructose-6-phosphate transaminase, EC 2.6.1.16
   D-Fructose 6-phosphate + L-Glutamine => D-Glucosamine 6-phosphate + L-Glutamate  (cytosol)
   Genes: WP_018982391.1

94. Phosphoglucosamine mutase, EC 5.4.2.10
   D-Glucosamine 1-phosphate <=> D-Glucosamine 6-phosphate  (cytosol)
   Genes: WP_018981615.1 or WP_018983959.1

95. Myo-inositol 1-phosphatase, EC 3.1.3.25
   H2O + 1D-myo-Inositol 1-phosphate => Myo-Inositol + Phosphate  (cytosol)
   Genes: WP_018983058.1

96. Phospholipase A (phosphatidylglycerol)
   H2O + 0.02 Phosphatidylglycerol (Ecoli) => H+ + 0.36 Hexadecanoate (n-C16:0) + 0.07 Hexadecenoate (n-C16:1) + 0.5 Octadecenoate (n-C18:1) + 0.02 Tetradecanoate (n-C14:0) + 0.05 Tetradecenoate (n-C14:1) + 0.02 Acyl-glycerophosphoglycerol (E.coli)  (cytosol)
   Genes: WP_026294593.1

97. Lysophospholipase L (acyl-glycerophosphoglycerol)
   H2O + 0.02 Acyl-glycerophosphoglycerol (E.coli) => Glycerophosphoglycerol + H+ + 0.36 Hexadecanoate (n-C16:0) + 0.07 Hexadecenoate (n-C16:1) + 0.5 Octadecenoate (n-C18:1) + 0.02 Tetradecanoate (n-C14:0) + 0.05 Tetradecenoate (n-C14:1)  (cytosol)
   Genes: WP_018982538.1

98. Phosphlipase A (phosphatidylethanolamine)
   H2O + 0.02 Phosphatidylethanolamine (ecoli) => H+ + 0.36 Hexadecanoate (n-C16:0) + 0.07 Hexadecenoate (n-C16:1) + 0.5 Octadecenoate (n-C18:1) + 0.02 Tetradecanoate (n-C14:0) + 0.05 Tetradecenoate (n-C14:1) + 0.02 Acyl-glycerophosphoethanolamine (E.coli)  (cytosol)
   Genes: WP_026294593.1

99. Lysophospholipase L (acyl-glycerophosphoethanolamine)
   H2O + 0.02 Acyl-glycerophosphoethanolamine (E.coli) => Sn-Glycero-3-phosphoethanolamine + H+ + 0.36 Hexadecanoate (n-C16:0) + 0.07 Hexadecenoate (n-C16:1) + 0.5 Octadecenoate (n-C18:1) + 0.02 Tetradecanoate (n-C14:0) + 0.05 Tetradecenoate (n-C14:1)  (cytosol)
   Genes: WP_018982538.1

100. Undecaprenyl-diphosphatase
   H2O + Undecaprenyl diphosphate => H+ + Phosphate + Undecaprenyl phosphate  (cytosol)
   Genes: WP_018982810.1 or WP_026294732.1

101. Undecaprenyl-diphosphatase (periplasm)
   H2O + Undecaprenyl diphosphate => H+ + Phosphate + Undecaprenyl phosphate  (extracellular space)
   Genes: WP_018982810.1

102. GDP-mannose phyrophosphatase, EC 3.6.1.21
   GDP-D-mannose + H2O => GMP + 2 H+ + D-Mannose 1-phosphate  (cytosol)

103. Mannose-1-phosphate guanylyltransferase (GDP), EC 2.7.7.22
   GDP + H+ + D-Mannose 1-phosphate => GDP-D-mannose + Phosphate  (cytosol)
   Genes: WP_018981658.1